# Homologous recombination - Granulicatella elegans
KEGG pathway geg03440
Organism: Granulicatella elegans (Prokaryotes > Bacteria > Bacilli > Granulicatella)
Derived from the reference map by orthology, which does not show that the pathway is active here.
Class: Genetic Information Processing > Replication and repair

[Genes]
  recJ (LK443_08565): single-stranded-DNA-specific exonuclease RecJ [K07462; EC 3.1.-.-]
  ssb (LK443_02790): single-stranded DNA-binding protein [K03111]
  LK443_04485: single-stranded DNA-binding protein [K03111]
  recF (LK443_02745): DNA replication/repair protein RecF [K03629]
  recO (LK443_07160): DNA repair protein RecO [K03584]
  recR (LK443_04630): recombination mediator RecR [K06187]
  recA (LK443_06615): recombinase RecA [K03553]
  polA (LK443_06270): DNA polymerase I [K02335; EC 2.7.7.7]
  ruvA (LK443_07165): Holliday junction branch migration protein RuvA [K03550]
  ruvB (LK443_07170): Holliday junction branch migration DNA helicase RuvB [K03551; EC 5.6.2.4]
  recG (LK443_05075): ATP-dependent DNA helicase RecG [K03655; EC 5.6.2.4]
  LK443_08250: ATP-dependent RecD-like DNA helicase [K03581; EC 3.1.11.5]
  dnaE (LK443_08885): DNA polymerase III subunit alpha [K02337; EC 2.7.7.7]
  LK443_08460: PolC-type DNA polymerase III [K03763; EC 2.7.7.7]
  dnaN (LK443_02725): DNA polymerase III subunit beta [K02338; EC 2.7.7.7]
  dnaX (LK443_04620): DNA polymerase III subunit gamma/tau [K02343; EC 2.7.7.7]
  holA (LK443_05455): DNA polymerase III subunit delta [K02340; EC 2.7.7.7]
  holB (LK443_04755): DNA polymerase III subunit delta' [K02341; EC 2.7.7.7]
  priA (LK443_05770): primosomal protein N' [K04066; EC 5.6.2.4]
